Organism: Utricularia gibba
Source: MapMan bin assignment (PLAZA 5.0)

Genes assigned to this bin (4):
unitig_76.g29086, unitig_8.g3824, unitig_22.g5381, unitig_749.g14375

MapMan bin: Protein biosynthesis > ribosome biogenesis > small ribosomal subunit (SSU) > SSU proteome > component RPS13
Identifier: 17.1.3.1.14
Parent bin: Protein biosynthesis > ribosome biogenesis > small ribosomal subunit (SSU) > SSU proteome
